SapurV1A.0033s0400 targets
Salix purpurea, PlantRegMap

Method: promoter motif matches that lie in conserved elements or pass the FunTFBS conservation filter

Targets with a functional binding site (FunTFBS) (14):
SapurV1A.2217s0020 SapurV1A.0013s0800 SapurV1A.0717s0070 SapurV1A.0010s0230 SapurV1A.0010s0840 SapurV1A.0076s0520 SapurV1A.0418s0280 SapurV1A.0717s0080 SapurV1A.0153s0350 SapurV1A.0625s0120 SapurV1A.0128s0340 SapurV1A.0514s0020 SapurV1A.0025s0170 SapurV1A.0080s0290

Targets with a motif in a conserved element (128):
SapurV1A.0002s0440, SapurV1A.0002s0570, SapurV1A.0005s0250, SapurV1A.0006s1260, SapurV1A.0007s1050, SapurV1A.0009s1180, SapurV1A.0010s0290, SapurV1A.0013s0780, SapurV1A.0015s0090, SapurV1A.0015s1020, SapurV1A.0017s0410, SapurV1A.0018s0460, SapurV1A.0023s0980, SapurV1A.0025s0160, SapurV1A.0025s0600, SapurV1A.0042s0180, SapurV1A.0045s0390, SapurV1A.0050s0720, SapurV1A.0051s0640, SapurV1A.0055s0250, SapurV1A.0056s0030, SapurV1A.0062s0440, SapurV1A.0065s0360, SapurV1A.0067s0420, SapurV1A.0068s0570,
SapurV1A.0069s0310, SapurV1A.0070s0290, SapurV1A.0078s0040, SapurV1A.0078s0400, SapurV1A.0079s0110, SapurV1A.0079s0550, SapurV1A.0081s0340, SapurV1A.0082s0330, SapurV1A.0083s0410, SapurV1A.0083s0430, SapurV1A.0085s0560, SapurV1A.0104s0120, SapurV1A.0107s0190, SapurV1A.0122s0400, SapurV1A.0123s0040, SapurV1A.0140s0140, SapurV1A.0140s0150, SapurV1A.0165s0010, SapurV1A.0180s0320, SapurV1A.0180s0480, SapurV1A.0186s0530, SapurV1A.0188s0140, SapurV1A.0196s0010, SapurV1A.0201s0060, SapurV1A.0201s0070,
SapurV1A.0210s0040, SapurV1A.0214s0250, SapurV1A.0216s0310, SapurV1A.0230s0340, SapurV1A.0233s0370, SapurV1A.0236s0230, SapurV1A.0247s0100, SapurV1A.0252s0130, SapurV1A.0254s0200, SapurV1A.0263s0390, SapurV1A.0264s0010, SapurV1A.0266s0160, SapurV1A.0266s0460, SapurV1A.0270s0290, SapurV1A.0273s0210, SapurV1A.0281s0030, SapurV1A.0281s0310, SapurV1A.0282s0240, SapurV1A.0301s0010, SapurV1A.0302s0300, SapurV1A.0304s0080, SapurV1A.0314s0090, SapurV1A.0315s0070, SapurV1A.0317s0200, SapurV1A.0317s0280,
SapurV1A.0318s0110, SapurV1A.0332s0040, SapurV1A.0350s0140, SapurV1A.0351s0060, SapurV1A.0362s0120, SapurV1A.0365s0200, SapurV1A.0389s0330, SapurV1A.0413s0100, SapurV1A.0420s0180, SapurV1A.0430s0040, SapurV1A.0458s0270, SapurV1A.0500s0200, SapurV1A.0544s0210, SapurV1A.0564s0080, SapurV1A.0566s0050, SapurV1A.0574s0200, SapurV1A.0578s0130, SapurV1A.0593s0130, SapurV1A.0607s0070, SapurV1A.0608s0200, SapurV1A.0645s0090, SapurV1A.0711s0090, SapurV1A.0740s0040, SapurV1A.0799s0120, SapurV1A.0802s0230,
SapurV1A.0860s0080, SapurV1A.0919s0130, SapurV1A.0933s0050, SapurV1A.0978s0140, SapurV1A.1041s0010, SapurV1A.1056s0060, SapurV1A.1100s0090, SapurV1A.1226s0020, SapurV1A.1226s0030, SapurV1A.1278s0050, SapurV1A.1404s0010, SapurV1A.1472s0080, SapurV1A.1554s0030, SapurV1A.1579s0030, SapurV1A.1835s0070, SapurV1A.1895s0010, SapurV1A.1895s0020, SapurV1A.1968s0070, SapurV1A.1977s0020, SapurV1A.2117s0040, SapurV1A.2178s0020, SapurV1A.2241s0040, SapurV1A.2543s0020, SapurV1A.2640s0020, SapurV1A.3077s0010,
SapurV1A.3102s0020, SapurV1A.3357s0020, SapurV1A.3767s0010
